L-arginine biosynthesis in Enterococcus rivorum

Class: Amino-acid biosynthesis. Proteins placed by automatic annotation (unreviewed entries).

Sub-pathway: N(2)-acetyl-L-ornithine from L-glutamate
Step 1 of 4: amino-acid N-acetyltransferase (EC 2.3.1.1); glutamate N-acetyltransferase (EC 2.3.1.35). Genes: argJ (BCR26_15115, A0A1E5KVR7)
  L-glutamate + acetyl-CoA = N-acetyl-L-glutamate + CoA + H(+) [RHEA:24292]
  N(2)-acetyl-L-ornithine + L-glutamate = N-acetyl-L-glutamate + L-ornithine [RHEA:15349]
Step 2 of 4: acetylglutamate kinase (EC 2.7.2.8). Genes: argB (BCR26_15110, A0A1E5KVR5)
  N-acetyl-L-glutamate + ATP = N-acetyl-L-glutamyl 5-phosphate + ADP [RHEA:14629]
Step 3 of 4: N-acetyl-gamma-glutamyl-phosphate reductase (EC 1.2.1.38). Genes: argC (BCR26_15120, A0A1E5KVT4)
  N-acetyl-L-glutamate 5-semialdehyde + phosphate + NADP(+) = N-acetyl-L-glutamyl 5-phosphate + NADPH + H(+) [RHEA:21588]
Step 4 of 4: acetylornithine transaminase (EC 2.6.1.11). Genes: argD (BCR26_15105, A0A1E5KVV0)
  N(2)-acetyl-L-ornithine + 2-oxoglutarate = N-acetyl-L-glutamate 5-semialdehyde + L-glutamate [RHEA:18049]

Sub-pathway: carbamoyl phosphate from bicarbonate
Step 1 of 1: carbamoyl-phosphate synthase (glutamine-hydrolyzing) (EC 6.3.5.5). Genes: carA (BCR26_13770, A0A1E5KWH2)
  hydrogencarbonate + L-glutamine + 2 ATP + H2O = carbamoyl phosphate + L-glutamate + 2 ADP + phosphate + 2 H(+) [RHEA:18633]
  L-glutamine + H2O = L-glutamate + NH4(+) [RHEA:15889]
Step 1 of 1: carbamoyl-phosphate synthase (glutamine-hydrolyzing) (EC 6.3.5.5); carbamoyl-phosphate synthase (ammonia) (EC 6.3.4.16). Genes: carB (BCR26_13765, A0A1E5KWG7)
  hydrogencarbonate + L-glutamine + 2 ATP + H2O = carbamoyl phosphate + L-glutamate + 2 ADP + phosphate + 2 H(+) [RHEA:18633]
  hydrogencarbonate + NH4(+) + 2 ATP = carbamoyl phosphate + 2 ADP + phosphate + 2 H(+) [RHEA:18029]

Sub-pathway: L-arginine from L-ornithine and carbamoyl phosphate
Step 2 of 3: argininosuccinate synthase (EC 6.3.4.5). Genes: argG (BCR26_17220, A0A1E5KTX5)
  L-citrulline + L-aspartate + ATP = 2-(N(omega)-L-arginino)succinate + AMP + diphosphate + H(+) [RHEA:10932]
Step 3 of 3: argininosuccinate lyase (EC 4.3.2.1). Genes: argH (BCR26_17215, A0A1E5KTT5)
  2-(N(omega)-L-arginino)succinate = fumarate + L-arginine [RHEA:24020]

Not placed at a step:
Other members. Genes: argR (BCR26_16130, A0A1E5KUR1), argR (BCR26_03690, A0A1E5KVL5), argR (BCR26_09355, A0A1E5L059)
